Organism: Streptantibioticus cattleyicolor NRRL 8057 = DSM 46488. Proteins placed by automatic annotation (unreviewed entries).

Sub-pathway: ppGpp from GTP
Step 1 of 2: GTP diphosphokinase (EC 2.7.6.5). Genes: SCATT_53070 (G8X3S4)
  GTP + ATP = guanosine 3'-diphosphate 5'-triphosphate + AMP [RHEA:22088]

Pathway: ppGpp biosynthesis (purine metabolism) in Streptantibioticus cattleyicolor NRRL 8057 = DSM 46488.
